Valine, leucine, and isoleucine metabolism in Xanthomonas maliensis M97
Subsystem of EMBL GEMs Xanthomonas maliensis M97, a genome-scale metabolic model of Xanthomonas maliensis M97. It holds 20 reactions and 16 genes.
The model file names no subsystems; reactions are grouped by the subsystem or pathway that their identifiers have in BiGG, VMH, KEGG or MetaCyc, so a group may be only a fragment of its pathway.

- H2O + (S)-3-Hydroxyisobutyryl-CoA -> CoA + H+ + 3-Hydroxy-2-methylpropanoate in the cytosol. 3-hydroxyisobutyryl-CoA hydrolase (EC 3.1.2.4), no gene assigned.
- NAD+ + 3-Hydroxy-2-methylpropanoate -> H+ + NADH + (S)-Methylmalonate semialdehyde in the cytosol. 3-hydroxyisobutyrate dehydrogenase (EC 1.1.1.35), encoded by WP_022973362.1.
- H+ + 2 Pyruvate -> (S)-2-Acetolactate + CO2 in the cytosol. Acetolactate synthase (EC 2.2.1.6), encoded by WP_022972144.1 and WP_022972145.1.
- (R)-2,3-Dihydroxy-3-methylbutanoate + NADP+ <-> (S)-2-Acetolactate + H+ + NADPH in the cytosol. Ketol-acid reductoisomerase (2,3-dihydroxy-3-methylbutanoate) (EC 1.1.1.86), encoded by WP_022972143.1.
- O2 + 2 Isobutyryl-CoA -> 2 H2O + 2 2-Methylprop-2-enoyl-CoA in the cytosol. Acyl CoA dehydrogenase  isobutyryl CoA (EC 1.3.99.2), encoded by WP_031340528.1.
- (R)-2,3-Dihydroxy-3-methylbutanoate -> 3-Methyl-2-oxobutanoate + H2O in the cytosol. Dihydroxy-acid dehydratase (2,3-dihydroxy-3-methylbutanoate) (EC 4.2.1.9), encoded by WP_022971157.1 or WP_022971355.1 or WP_031341091.1.
- 3-Methyl-2-oxobutanoate + Acetyl-CoA + H2O -> 3-Carboxy-3-hydroxy-4-methylpentanoate + CoA + H+ in the cytosol. 2-isopropylmalate synthase (EC 2.3.3.13), encoded by WP_022972147.1.
- 2-Isopropylmaleate + H2O <-> 3-Carboxy-3-hydroxy-4-methylpentanoate in the cytosol. 2-isopropylmalate hydratase (EC 4.2.1.33), encoded by WP_022972155.1 and WP_022972156.1.
- H2O + NAD+ + L-Valine <-> 3-Methyl-2-oxobutanoate + H+ + NADH + Ammonium in the cytosol. Valine dehydrogenase (EC 1.4.1.23, 1.4.1.9), encoded by WP_022973399.1.
- 2-Oxoglutarate + L-Valine <-> 3-Methyl-2-oxobutanoate + L-Glutamate in the cytosol. Valine transaminase (EC 2.6.1.6), encoded by WP_022971788.1.
- 2-Oxoglutarate + L-Isoleucine <-> (S)-3-Methyl-2-oxopentanoate + L-Glutamate in the cytosol. Isoleucine transaminase (EC 2.6.1.42), encoded by WP_022971788.1.
- 2-Oxoglutarate + L-Leucine <-> 4-Methyl-2-oxopentanoate + L-Glutamate in the cytosol. Leucine transaminase (EC 2.6.1.67), encoded by WP_022971788.1.
- H2O + L-Leucine + NAD+ <-> 4-Methyl-2-oxopentanoate + H+ + NADH + Ammonium in the cytosol. L leucine dehydrogenase (EC 1.4.1.9), encoded by WP_022973399.1.
- 3-Carboxy-2-hydroxy-4-methylpentanoate + NAD+ -> 3-Carboxy-4-methyl-2-oxopentanoate + H+ + NADH in the cytosol. 3-isopropylmalate dehydrogenase (EC 1.1.1.85), encoded by WP_022972153.1.
- 3-Carboxy-4-methyl-2-oxopentanoate + H+ -> 4-Methyl-2-oxopentanoate + CO2 in the cytosol. 2-Oxo-4-methyl-3-carboxypentanoate decarboxylation (EC 1.1.1.85), spontaneous (no gene).
- 3-Carboxy-2-hydroxy-4-methylpentanoate <-> 2-Isopropylmaleate + H2O in the cytosol. 3-isopropylmalate dehydratase (EC 4.2.1.33), encoded by WP_022972155.1 and WP_022972156.1.
- L-Threonine -> 2-Oxobutanoate + Ammonium in the cytosol. L-threonine deaminase (EC 4.3.1.19), encoded by WP_022971388.1 or WP_022972146.1.
- 2-Oxobutanoate + H+ + Pyruvate -> (S)-2-Aceto-2-hydroxybutanoate + CO2 in the cytosol. 2-aceto-2-hydroxybutanoate synthase (EC 2.2.1.6), no gene assigned.
- (S)-2-Aceto-2-hydroxybutanoate + H+ + NADPH <-> (R)-2,3-Dihydroxy-3-methylpentanoate + NADP+ in the cytosol. Ketol-acid reductoisomerase (2-Acetolactate) (EC 1.1.1.86), encoded by WP_022972143.1.
- (R)-2,3-Dihydroxy-3-methylpentanoate -> (S)-3-Methyl-2-oxopentanoate + H2O in the cytosol. Dihydroxy-acid dehydratase (2,3-dihydroxy-3-methylpentanoate) (EC 4.2.1.9), encoded by WP_022971157.1 or WP_022971355.1 or WP_031341091.1.

Genes: WP_022972144.1, WP_022972145.1, WP_031340528.1, WP_022971157.1, WP_022971355.1, WP_031341091.1, WP_022973362.1, WP_022971788.1, WP_022972153.1, WP_022972155.1, WP_022972156.1, WP_022972147.1, WP_022972143.1, WP_022973399.1, WP_022971388.1, WP_022972146.1